# Phytohormone action > strigolactone > biosynthesis

Organism: Citrus clementina
Source: MapMan bin assignment (PLAZA 5.0)

Phytohormone action > strigolactone > biosynthesis > carotenoid isomerase (DWARF27) (1):
- LOC18047995 (beta-carotene isomerase D27, chloroplastic)

Phytohormone action > strigolactone > biosynthesis > carotenoid cleavage dioxygenase (CCD7) (1):
LOC18035847

Phytohormone action > strigolactone > biosynthesis > carotenoid cleavage dioxygenase (CCD8) (2):
- LOC18055011 (carotenoid cleavage dioxygenase 8 homolog B, chloroplastic)
- LOC18055012 (carotenoid cleavage dioxygenase 8 homolog B, chloroplastic)

Phytohormone action > strigolactone > biosynthesis > monooxygenase (MAX1) (2):
LOC18054865, LOC18035923

Phytohormone action > strigolactone > biosynthesis > oxidoreductase (LBO) (1):
- LOC18032578 (protein SRG1)

Identifier: 11.9.1
Parent bin: Phytohormone action > strigolactone
Child terms with annotated genes: Phytohormone action > strigolactone > biosynthesis > carotenoid isomerase (DWARF27) (1); Phytohormone action > strigolactone > biosynthesis > carotenoid cleavage dioxygenase (CCD7) (1); Phytohormone action > strigolactone > biosynthesis > carotenoid cleavage dioxygenase (CCD8) (2); Phytohormone action > strigolactone > biosynthesis > monooxygenase (MAX1) (2); Phytohormone action > strigolactone > biosynthesis > oxidoreductase (LBO) (1)
